Biotin biosynthesis in Kushneria phosphatilytica

Class: Cofactor biosynthesis. Proteins placed by automatic annotation (unreviewed entries).

Sub-pathway: 7,8-diaminononanoate from 8-amino-7-oxononanoate (SAM route)
Step 1 of 1: adenosylmethionine--8-amino-7-oxononanoate transaminase (EC 2.6.1.62). Genes: bioA (FY550_01920, A0A1S1NSC3)
  (8S)-8-amino-7-oxononanoate + S-adenosyl-L-methionine = S-adenosyl-4-methylsulfanyl-2-oxobutanoate + (7R,8S)-7,8-diammoniononanoate [RHEA:16861]

Sub-pathway: biotin from 7,8-diaminononanoate
Step 1 of 2: dethiobiotin synthase (EC 6.3.3.3). Genes: bioD (FY550_01915, A0A1S1NL87)
  (7R,8S)-7,8-diammoniononanoate + CO2 + ATP = (4R,5S)-dethiobiotin + ADP + phosphate + 3 H(+) [RHEA:15805]
Step 2 of 2: biotin synthase (EC 2.8.1.6). Genes: bioB (FY550_01895, A0A1S1NR41)
  (4R,5S)-dethiobiotin + (sulfur carrier)-SH + 2 reduced [2Fe-2S]-[ferredoxin] + 2 S-adenosyl-L-methionine = (sulfur carrier)-H + biotin + 2 5'-deoxyadenosine + 2 L-methionine + 2 oxidized [2Fe-2S]-[ferredoxin] [RHEA:22060]

Not placed at a step:
Member: malonyl-[acyl-carrier protein] O-methyltransferase (EC 2.1.1.197). Genes: bioC (FY550_01910, A0A5C0ZZ17)
  malonyl-[ACP] + S-adenosyl-L-methionine = malonyl-[ACP] methyl ester + S-adenosyl-L-homocysteine [RHEA:17105]
Member: 8-amino-7-oxononanoate synthase (EC 2.3.1.47). Genes: bioF (FY550_01900, A0A5C1A168)
  6-carboxyhexanoyl-[ACP] + L-alanine + H(+) = (8S)-8-amino-7-oxononanoate + holo-[ACP] + CO2 [RHEA:42288]
